L-alanine degradation via transaminase pathway in Haplochromis burtoni

Class: Amino-acid degradation. Proteins placed by automatic annotation (unreviewed entries).

Sub-pathway: pyruvate from L-alanine
Step 1 of 1: alanine transaminase (EC 2.6.1.2). Genes: ENSHBUG00000006486.1 (A0A3Q2V1V8), ENSHBUG00000010601.1 (A0A3Q2VDM0), ENSHBUG00000020386.1 (A0A3Q2VZG1), ENSHBUG00000022202.1 (A0A3Q2W5P6), ENSHBUG00000020286.1 (A0A3Q2W9V2)
  L-alanine + 2-oxoglutarate = pyruvate + L-glutamate [RHEA:19453]
